Pathway: Protein export - Oceanobacillus sp. 143
KEGG pathway ocb03060
Organism: Oceanobacillus sp. 143 (Prokaryotes > Bacteria > Bacillati > Bacillota)
Projected from a reference pathway through KEGG orthologs, so not all of it need apply to this organism.
Class: Genetic Information Processing > Folding, sorting and degradation

[Genes]
  secE (CV093_00585): preprotein translocase subunit SecE [K03073]
  secG (CV093_14685): preprotein translocase subunit SecG [K03075]
  yajC (CV093_12575): preprotein translocase subunit YajC [K03210]
  ffs (CV093_00145): signal recognition particle sRNA large type [K01983]
  tatA (CV093_10975): twin-arginine translocase TatA/TatE family subunit [K03116]
  lepB (CV093_07775): signal peptidase I [K03100; EC 3.4.21.89]
  lepB (CV093_09530): signal peptidase I [K03100; EC 3.4.21.89]
  lspA (CV093_06500): signal peptidase II [K03101; EC 3.4.23.36]
